Organism: Chlamydomonas reinhardtii
Source: MapMan bin assignment (PLAZA 5.0)

TFC cofactors (7):
CHLRE_12g490250v5, CHLRE_15g636300v5, CHLRE_03g200150v5, CHLRE_16g670800v5, CHLRE_03g205750v5, CHLRE_02g095113v5, CHLRE_06g293250v5

Cofactor (2):
CHLRE_01g005550v5, CHLRE_04g218250v5

MapMan bin: Cytoskeleton organisation > actin and tubulin folding > post-CCT Tubulin folding pathway
Identifier: 20.3.3
Parent bin: Cytoskeleton organisation > actin and tubulin folding
Child terms with annotated genes: Cytoskeleton organisation > actin and tubulin folding > post-CCT Tubulin folding pathway > TFC tubulin folding cofactors (7); Cytoskeleton organisation > actin and tubulin folding > post-CCT Tubulin folding pathway > tubulin folding cofactor (ARL2) (2)
